Organism: Malus domestica
Source: MapMan bin assignment (PLAZA 5.0)

Genes assigned to this bin (2):
- MD17G1281400
- MD09G1293000

MapMan bin: RNA processing > RNA modification > tRNA methylation > TRM7-TRM732/TRM734 tRNA cytidine/guanosine-methyltransferase complex > component TRM734
Identifier: 16.5.7.2.3
Parent bin: RNA processing > RNA modification > tRNA methylation > TRM7-TRM732/TRM734 tRNA cytidine/guanosine-methyltransferase complex
